A KEGG organism pathway
Organism: Acaryochloris marina (Prokaryotes > Bacteria > Cyanobacteriota > Acaryochloris)
Genes are placed on KEGG's reference pathway by orthology. The organism may not use every step.

Reaction sequence 1
(1) GTP => 2,5-Diamino-6-(5-phospho-D-ribosylamino)pyrimidin-4(3H)-one. GTP + 4 H2O <=> Formate + 2,5-Diamino-6-(5-phospho-D-ribosylamino)pyrimidin-4(3H)-one + 2 Orthophosphate (R00425, EC 3.5.4.25). Catalysed by 3,4-dihydroxy 2-butanone 4-phosphate synthase / GTP cyclohydrolase II: ribAB (AM1_0608).
(2) 2,5-Diamino-6-(5-phospho-D-ribosylamino)pyrimidin-4(3H)-one => 5-Amino-6-(5'-phosphoribosylamino)uracil. 2,5-Diamino-6-(5-phospho-D-ribosylamino)pyrimidin-4(3H)-one + H2O <=> 5-Amino-6-(5'-phosphoribosylamino)uracil + Ammonia (R03459, EC 3.5.4.26). Catalysed by diaminohydroxyphosphoribosylaminopyrimidine deaminase / 5-amino-6-(5-phosphoribosylamino)uracil reductase: ribD (AM1_3853).
(3) 5-Amino-6-(5'-phosphoribosylamino)uracil => 5-Amino-6-(5'-phospho-D-ribitylamino)uracil. 5-Amino-6-(5'-phospho-D-ribitylamino)uracil + NADP+ <=> 5-Amino-6-(5'-phosphoribosylamino)uracil + NADPH + H+ (R03458, EC 1.1.1.193). Catalysed by diaminohydroxyphosphoribosylaminopyrimidine deaminase / 5-amino-6-(5-phosphoribosylamino)uracil reductase: ribD.
(4) 5-Amino-6-(5'-phospho-D-ribitylamino)uracil => 5-Amino-6-(1-D-ribitylamino)uracil. 5-Amino-6-(5'-phospho-D-ribitylamino)uracil + H2O <=> 5-Amino-6-(1-D-ribitylamino)uracil + Orthophosphate (R07280, EC 3.1.3.104). Catalysed by FMN hydrolase / 5-amino-6-(5-phospho-D-ribitylamino)uracil phosphatase: AM1_2005.
(5) New starting compound: D-Ribulose 5-phosphate => L-3,4-Dihydroxybutan-2-one 4-phosphate. D-Ribulose 5-phosphate <=> L-3,4-Dihydroxybutan-2-one 4-phosphate + Formate (R07281, EC 4.1.99.12). Catalysed by 3,4-dihydroxy 2-butanone 4-phosphate synthase / GTP cyclohydrolase II: ribAB.
(6) 5-Amino-6-(1-D-ribitylamino)uracil + L-3,4-Dihydroxybutan-2-one 4-phosphate => 6,7-Dimethyl-8-(D-ribityl)lumazine. 5-Amino-6-(1-D-ribitylamino)uracil + L-3,4-Dihydroxybutan-2-one 4-phosphate <=> 6,7-Dimethyl-8-(D-ribityl)lumazine + 2 H2O + Orthophosphate (R04457, EC 2.5.1.78). Catalysed by 6,7-dimethyl-8-ribityllumazine synthase: ribH (AM1_1010).
(7) 6,7-Dimethyl-8-(D-ribityl)lumazine => Riboflavin. 2 6,7-Dimethyl-8-(D-ribityl)lumazine <=> Riboflavin + 5-Amino-6-(1-D-ribitylamino)uracil (R00066, EC 2.5.1.9). Catalysed by riboflavin synthase: ribC (AM1_1983).
(8) Riboflavin => FMN. ATP + Riboflavin <=> ADP + FMN (R00549, EC 2.7.1.26). Catalysed by riboflavin kinase / FMN adenylyltransferase: ribF (AM1_2652).
(9) FMN => FAD. ATP + FMN <=> Diphosphate + FAD (R00161, EC 2.7.7.2). Catalysed by riboflavin kinase / FMN adenylyltransferase: ribF.

Further reactions
* FMN => Riboflavin. FMN + H2O <=> Riboflavin + Orthophosphate (R00548, EC 3.1.3.102). Catalysed by FMN hydrolase / 5-amino-6-(5-phospho-D-ribitylamino)uracil phosphatase: AM1_2005.
* Dimethylallyl phosphate + Reduced FMN => Prenylated FMNH2. Dimethylallyl phosphate + Reduced FMN <=> Prenylated FMNH2 + Orthophosphate (R11225, EC 2.5.1.129). Catalysed by flavin prenyltransferase: AM1_2908.
* Dimethylallyl diphosphate => Dimethylallyl phosphate. Dimethylallyl diphosphate + H2O <=> Dimethylallyl phosphate + Orthophosphate (R12896, EC 3.6.1.-). Catalysed by ADP-ribose diphosphatase: AM1_1972.

Name of this pathway: Riboflavin metabolism - Acaryochloris marina
KEGG pathway amr00740
Class: Metabolism > Metabolism of cofactors and vitamins

Modules complete in this genome
* Riboflavin biosynthesis, plants and bacteria, GTP => riboflavin/FMN/FAD (M00125)
